Organism: Capsicum annuum
Source: CannuumCyc enzyme list, placed on PMN pathways by enzyme name (computationally predicted pathway/genome database)

Reactions in order:
1. L-quinate + (E)-4-coumaroyl-CoA => trans-5-O-(4-coumaroyl)-D-quinate + coenzyme A (EC 2.3.1.133)
   no enzyme is linked to this step in the database
2. shikimate + (E)-4-coumaroyl-CoA => 4-coumaroylshikimate + coenzyme A (EC 2.3.1.133)
   enzyme: shikimate O-hydroxycinnamoyltransferase, encoded by CA08g16780, CA08g16800, CA01g33740, CA03g30250, CA01g30170, CA01g30720, CA01g30840, CA01g30870, CA00g86310, CA00g89920, CA00g90000, CA00g96070, CA03g07260, CA03g33060, CA05g14500, CA05g14640, CA05g14650, CA09g02720, CA09g06540
3. 4-coumaroylshikimate + NADPH + dioxygen + H+ => 5-O-caffeoylshikimate + NADP+ + H2O (EC 1.14.13.36)
   enzyme: p-coumaroyl ester 3'-hydroxylase, encoded by CA10g16850, CA03g11940, CA04g13890
4. 5-O-caffeoylshikimate + coenzyme A => (E)-caffeoyl-CoA + shikimate (EC 2.3.1)
   enzyme: caffeoyl-CoA:shikimate O-(hydroxycinnamoyl)transferase, encoded by CA09g02710
5. H+ + trans-5-O-(4-coumaroyl)-D-quinate + dioxygen + NADPH => chlorogenate + H2O + NADP+ (EC 1.14.13.36)
   enzyme: trans-5-O-(4-coumaroyl)-D-quinate,NADPH:oxygen oxidoreductase (3-hydroxylating), encoded by CA10g22120, CA10g22130, CA10g22140, CA10g22150, CA10g16860, CA01g13930, CA04g13890, CA07g07350
   follows step 1
6. chlorogenate + coenzyme A <=> (E)-caffeoyl-CoA + L-quinate (EC 2.3.1)
   no enzyme is linked to this step in the database
7. S-adenosyl-L-methionine + (E)-caffeoyl-CoA => H+ + feruloyl-CoA + S-adenosyl-L-homocysteine (EC 2.1.1.104)
   enzyme: caffeoyl-CoA O-methyltransferase, encoded by CA00g18340, CA00g52190, CA01g32140, CA02g14450, CA02g14460, CA02g14470, CA03g21100, CA03g21110, CA03g21120, CA03g21160, CA04g05310, CA04g05330, CA04g05360, CA04g12060
   follows step 4

Genes (44): CA08g16780, CA08g16800, CA01g33740, CA03g30250, CA01g30170, CA01g30720, CA01g30840, CA01g30870, CA00g86310, CA00g89920, CA00g90000, CA00g96070, CA03g07260, CA03g33060, CA05g14500, CA05g14640, CA05g14650, CA09g02720, CA09g06540, CA10g16850, CA03g11940, CA04g13890, CA09g02710, CA10g22120, CA10g22130, CA10g22140, CA10g22150, CA10g16860, CA01g13930, CA07g07350, CA00g18340, CA00g52190, CA01g32140, CA02g14450, CA02g14460, CA02g14470, CA03g21100, CA03g21110, CA03g21120, CA03g21160, CA04g05310, CA04g05330, CA04g05360, CA04g12060

Pathway name: chlorogenic acid biosynthesis I

Identifier: PWY-6039
Pathway class: Cinnamate Biosynthesis
Linked pathways: (E)-4-coumaroyl-CoA -> phenylpropanoid biosynthesis, initial reactions
Evidence in the reference record: computational

Summary (from the reference record of this pathway):
Chlorogenic acids (CGAs) are a group of soluble phenolic compounds that are produced by a variety of plants, including Coffea canephora (robusta coffee). CGAs include esters formed between certain hydroxycinnamic acids and quinate or its derivative shikimate. The most common CGA compound is 5-caffeoylquinate (5-CQA) [PMID 17333503]. Other main groups of CGAs identified in green coffee beans include other CQA isomers, as well as dicaffeoylquinic and feruloylquinic acid isomers [PMID 12861362]. CGAs fulfil various physiological roles in plants. For example, they are known to be involved in the protection of plants from abiotic stresses such as UV damage and in increased resistance to bacterial infections [PMID 15107863]. Biosynthesis of 5-CQA can be catalyzed by the cytochrome P450 enzyme, CYP98A36. However, that enzyme can only hydroxylate the chlorogenic acid precursor 4-coumaroyl quinate. Another enzyme, CYP98A35, is able to metabolize both 4-coumaroyl quinate and 4-coumaroylshikimate with the same efficiency. CGA biosynthesis and accumulation occurred mainly in the shoot tip and in the phloem of the vascular bundles. The biosynthetic activity of chlorogenic acids was clearly reduced in ripening and ripe seeds, especially in Coffea canephora [PMID 18069248]. An alternate pathway for CGA biosynthesis is described in chlorogenic acid biosynthesis II.
